A KEGG organism pathway
Organism: Hypericibacter adhaerens (Prokaryotes > Bacteria > Alphaproteobacteria > Hypericibacter)
Projected from a reference pathway through KEGG orthologs, so not all of it need apply to this organism.

Reactions:
  3-Chloro-2-methyldienelactone => 3-Chloro-2-methylmaleylacetate. 3-Chloro-2-methyldienelactone + H2O <=> 3-Chloro-2-methylmaleylacetate (R09220, EC 3.1.1.45). Catalysed by carboxymethylenebutenolidase: FRZ61_35480.
  2-Chloro-5-methyl-cis-dienelactone => 2-Chloro-5-methylmaleylacetate. 2-Chloro-5-methyl-cis-dienelactone + H2O <=> 2-Chloro-5-methylmaleylacetate (R09222, EC 3.1.1.45). Catalysed by carboxymethylenebutenolidase: FRZ61_35480.

The pathway described above: Toluene degradation - Hypericibacter adhaerens
KEGG pathway hadh00623
Class: Metabolism > Xenobiotics biodegradation and metabolism
